IZUMO1
Organism: Pan troglodytes

Receptors in cell-cell communication lists:
1. IZUMO1R: listed by ConnectomeDB2025; inferred from the human pair; PMID 27309808, 30517645